UDP-N-acetyl-alpha-D-glucosamine biosynthesis in Paenacidovorax monticola

Class: Nucleotide-sugar biosynthesis. Proteins placed by automatic annotation (unreviewed entries).

Sub-pathway: UDP-N-acetyl-alpha-D-glucosamine from N-acetyl-alpha-D-glucosamine 1-phosphate
Step 1 of 1: UDP-N-acetylglucosamine diphosphorylase (EC 2.7.7.23); glucosamine-1-phosphate N-acetyltransferase (EC 2.3.1.157). Genes: glmU (H9L24_17700, A0A7H0HDZ9)
  N-acetyl-alpha-D-glucosamine 1-phosphate + UTP + H(+) = UDP-N-acetyl-alpha-D-glucosamine + diphosphate [RHEA:13509]
  alpha-D-glucosamine 1-phosphate + acetyl-CoA = N-acetyl-alpha-D-glucosamine 1-phosphate + CoA + H(+) [RHEA:13725]
